Nicotinate and nicotinamide metabolism - Thiorhodovibrio winogradskyi
KEGG pathway twg00760
Organism: Thiorhodovibrio winogradskyi (Prokaryotes > Bacteria > other Gammaproteobacteria > Thiorhodovibrio)
Projected from a reference pathway through KEGG orthologs, so not all of it need apply to this organism.
Class: Metabolism > Metabolism of cofactors and vitamins

[NAD biosynthesis, aspartate => quinolinate => NAD (module M00115, complete in this genome)]
1. L-Aspartate => Iminoaspartate. L-Aspartate + Oxygen <=> Iminoaspartate + Hydrogen peroxide (R00481, EC 1.4.3.16). Catalysed by L-aspartate oxidase: nadB (Thiowin_02216).
2. Iminoaspartate => Quinolinate. Quinolinate + 2 H2O + Orthophosphate <=> Iminoaspartate + Glycerone phosphate (R04292, EC 2.5.1.72). Catalysed by quinolinate synthase: nadA (Thiowin_00597).
3. Quinolinate => Nicotinate D-ribonucleotide. Nicotinate D-ribonucleotide + Diphosphate + CO2 <=> Quinolinate + 5-Phospho-alpha-D-ribose 1-diphosphate (R03348, EC 2.4.2.19). Catalysed by nicotinate-nucleotide pyrophosphorylase (carboxylating): nadC_1 (Thiowin_00903).
4. Nicotinate D-ribonucleotide <=> Deamino-NAD+. ATP + Nicotinate D-ribonucleotide <=> Diphosphate + Deamino-NAD+ (R03005, EC 2.7.7.18). Catalysed by nicotinate-nucleotide adenylyltransferase: nadD (Thiowin_01481).
5. Deamino-NAD+ => NAD+. ATP + Deamino-NAD+ + L-Glutamine + H2O <=> AMP + Diphosphate + NAD+ + L-Glutamate (R00257, EC 6.3.5.1). Catalysed by NAD+ synthase (glutamine-hydrolysing): nadE (Thiowin_03725).

[Further reactions]
Succinate semialdehyde => Succinate. Succinate semialdehyde + NAD+ + H2O <=> Succinate + NADH + H+ (R00713, EC 1.2.1.16). Catalysed by succinate-semialdehyde dehydrogenase / glutarate-semialdehyde dehydrogenase: sad (Thiowin_05055).
Succinate semialdehyde => Succinate. Succinate semialdehyde + NADP+ + H2O <=> Succinate + NADPH + H+ (R00714, EC 1.2.1.16, 1.2.1.79). Catalysed by succinate-semialdehyde dehydrogenase / glutarate-semialdehyde dehydrogenase: sad.
Nicotinate D-ribonucleotide => Nicotinate D-ribonucleoside. Nicotinate D-ribonucleotide + H2O <=> Nicotinate D-ribonucleoside + Orthophosphate (R03346, EC 3.1.3.5). Catalysed by 5'-nucleotidase: Thiowin_00604; 5'/3'-nucleotidase: surE (Thiowin_01253).
Deamino-NAD+ => Nicotinate D-ribonucleotide. Deamino-NAD+ + H2O <=> AMP + Nicotinate D-ribonucleotide (R03004, EC 3.6.1.9). Catalysed by nucleoside triphosphate diphosphatase: mazG (Thiowin_04990).
NAD+ => Nicotinamide D-ribonucleotide. NAD+ + H2O <=> AMP + Nicotinamide D-ribonucleotide (R00103, EC 3.6.1.9). Catalysed by nucleoside triphosphate diphosphatase: mazG.
Nicotinamide D-ribonucleotide <=> NAD+. ATP + Nicotinamide D-ribonucleotide <=> Diphosphate + NAD+ (R00137, EC 2.7.7.18). Catalysed by nicotinate-nucleotide adenylyltransferase: nadD.
NAD+ => NADP+. ATP + NAD+ <=> ADP + NADP+ (R00104, EC 2.7.1.23). Catalysed by NAD+ kinase: ppnK (Thiowin_02130).
NAD+ <=> NADP+. NADPH + NAD+ <=> NADP+ + NADH (R00112, EC 1.6.1.1). Catalysed by NAD(P) transhydrogenase: sthA (Thiowin_02966).
NAD+ <=> NADP+. NADPH + NAD+ + H+ <=> NADP+ + NADH + H+ (R13176, EC 7.1.1.1). Catalysed by proton-translocating NAD(P)+ transhydrogenase subunit alpha: pntAA (Thiowin_00864), pntA (Thiowin_00866); proton-translocating NAD(P)+ transhydrogenase subunit beta: pntB (Thiowin_00867).
Nicotinamide D-ribonucleotide => Nicotinate D-ribonucleotide. Nicotinamide D-ribonucleotide + H2O <=> Nicotinate D-ribonucleotide + Ammonia (R02322, EC 3.5.1.42). Catalysed by nicotinamide-nucleotide amidase: pncC (Thiowin_00920).
Nicotinamide D-ribonucleotide => Nicotinamide-beta-riboside. Nicotinamide D-ribonucleotide + H2O <=> Nicotinamide-beta-riboside + Orthophosphate (R02323, EC 3.1.3.5). Catalysed by 5'-nucleotidase: Thiowin_00604; 5'/3'-nucleotidase: surE.

[Modules complete in this genome]
NAD biosynthesis, aspartate => quinolinate => NAD (M00115)
